Pathway: Vancomycin resistance - Chryseobacterium scophthalmum
KEGG pathway csco01502
Organism: Chryseobacterium scophthalmum (Prokaryotes > Bacteria > Bacteroidota > Chryseobacterium)
Genes are placed on KEGG's reference pathway by orthology. The organism may not use every step.
Only part of this genome's gene assignments is listed here.
Class: Human Diseases > Drug resistance: antimicrobial

Genes
  mraY (ACLB9Y_18430): (GenBank) phospho-N-acetylmuramoyl-pentapeptide-transferase [K01000; EC 2.7.8.13]
  ACLB9Y_18060: bifunctional UDP-N-acetylmuramoyl-tripeptide:D-alanyl-D-alanine ligase/alanine racemase [K01798; EC 5.1.1.1, 6.3.2.10]
  ACLB9Y_15170: D-alanine--D-alanine ligase [K01921; EC 6.3.2.4]
  ACLB9Y_12440: UDP-N-acetylmuramoyl-tripeptide--D-alanyl-D-alanine ligase [K01929; EC 6.3.2.10]
  murG (ACLB9Y_18445): (GenBank) undecaprenyldiphospho-muramoylpentapeptide beta-N-acetylglucosaminyltransferase [K02563; EC 2.4.1.227]
